Protein neddylation in Psilocybe cyanescens

Class: Protein modification. Proteins placed by automatic annotation (unreviewed entries).

Other members. Genes: CVT25_011313 (A0A409WG95), CVT25_014153 (A0A409X1P0)
